Lipoprotein biosynthesis (signal peptide cleavage) in Azomonas agilis

Class: Protein modification. Proteins placed by automatic annotation (unreviewed entries).

Other members. Genes: lspA (LX59_02890, A0A562I055)
